One subsystem of Gut microbiome atlas model msp_1239, a genome-scale metabolic model of unclassified Christensenellaceae-Catabacteriaceae (metagenomic species pangenome msp_1239): 7 reactions.
The model file names no subsystems; reactions are grouped by the subsystem or pathway that their identifiers have in BiGG, VMH, KEGG or MetaCyc, so a group may be only a fragment of its pathway.

- NADP + 5-10-Methylenetetrahydrofolate ⇌ NADPH + 5-10-Methenyltetrahydrofolate in the cytosol. 5,10-methylenetetrahydrofolate:NADP+ oxidoreductase (EC 1.5.1.5), no gene assigned.
- H2O + 5-10-Methenyltetrahydrofolate ⇌ H+ + 10-Formyltetrahydrofolate in the cytosol. 5,10-Methenyltetrahydrofolate 5-hydrolase(decyclizing) (EC 3.5.4.9, 6.3.4.3), no gene assigned.
- H2O + 5-10-Methenyltetrahydrofolate + GAR → 2 H+ + Tetrahydrofolate + N-Formyl-GAR in the cytosol. rxn03005 (EC 2.1.2.2), no gene assigned.
- ATP + Formate + Tetrahydrofolate → ADP + Phosphate + 10-Formyltetrahydrofolate in the cytosol. Formate:tetrahydrofolate ligase (ADP-forming) (EC 3.5.4.9, 6.3.4.3), no gene assigned.
- 2 NAD + Tetrahydrofolate ⇌ 2 NADH + 2 H+ + Folate in the cytosol. 5,6,7,8-Tetrahydrofolate:NAD+ oxidoreductase (EC 1.5.1.3), no gene assigned.
- NADPH + H+ + 5-10-Methylenetetrahydrofolate → NADP + 5-Methyltetrahydrofolate in the cytosol. 5-methyltetrahydrofolate:NADP+ oxidoreductase (EC 1.5.1.20, 1.7.99.5), no gene assigned.
- NADH + H+ + 5-10-Methylenetetrahydrofolate → NAD + 5-Methyltetrahydrofolate in the cytosol. 5-methyltetrahydrofolate:NAD+ oxidoreductase (EC 1.5.1.20), no gene assigned.

Subsystem: One carbon pool by folate